Organism: Helianthus annuus
Source: MapMan bin assignment (PLAZA 5.0)

Assembly platform component TRA1 (2):
HanXRQChr13g0414661, HanXRQChr14g0441401

Component ADA1 (10):
HanXRQChr02g0033771, HanXRQChr03g0070011, HanXRQChr04g0099971, HanXRQChr05g0157511, HanXRQChr07g0189991, HanXRQChr09g0274291, HanXRQChr10g0280571, HanXRQChr10g0292801, HanXRQChr12g0373181, HanXRQChr14g0441931

Component SPT20/ADA5 (3):
HanXRQChr04g0094421 HanXRQChr10g0311861 HanXRQChr12g0360181

Component HAF/TAF1 (2):
HanXRQChr05g0162901 HanXRQChr06g0170531

Component SPT3/TAF13 (2):
HanXRQChr04g0094601, HanXRQChr01g0000811

MapMan bin: RNA biosynthesis > RNA polymerase II-dependent transcription > transcription co-activation > SAGA complex > SPT recruitment module
Identifier: 15.3.4.3.3
Parent bin: RNA biosynthesis > RNA polymerase II-dependent transcription > transcription co-activation > SAGA complex
Child terms with annotated genes: RNA biosynthesis > RNA polymerase II-dependent transcription > transcription co-activation > SAGA complex > SPT recruitment module > assembly platform component TRA1 (2); RNA biosynthesis > RNA polymerase II-dependent transcription > transcription co-activation > SAGA complex > SPT recruitment module > component ADA1 (10); RNA biosynthesis > RNA polymerase II-dependent transcription > transcription co-activation > SAGA complex > SPT recruitment module > component SPT20/ADA5 (3); RNA biosynthesis > RNA polymerase II-dependent transcription > transcription co-activation > SAGA complex > SPT recruitment module > component HAF/TAF1 (2); RNA biosynthesis > RNA polymerase II-dependent transcription > transcription co-activation > SAGA complex > SPT recruitment module > component SPT3/TAF13 (2)
